Organism: Lotus japonicus
Source: MapMan bin assignment (MapMan store resource 543)

Component NDUFA12/B17.2 (1):
lotjagi3g1v0075300

Component NDUFA13/B16.6 (1):
lotjagi6g1v0011600

Component NDUFA2/B8 (1):
lotjagi3g1v0530500

Component NDUFA3/B9 (1):
lotjagi1g1v0794000

Component NDUFA5/B13 (1):
lotjagi5g1v0117800

Component NDUFA6/B14 (1):
lotjagi3g1v0316700

Component NDUFA7/B14.5a (1):
lotjagi4g1v0255600

Component NDUFA8/PGIV (1):
lotjagi3g1v0431200

Component NDUFA9/39kDa (1):
lotjagi5g1v0152500

Component NDUFA11/B14.7 (1):
lotjagi1g1v0724800

MapMan bin: Cellular respiration > oxidative phosphorylation > NADH dehydrogenase complex > non-core modules > alpha subcomplex
Identifier: 2.4.1.4.1
Parent bin: Cellular respiration > oxidative phosphorylation > NADH dehydrogenase complex > non-core modules
Child terms with annotated genes: Cellular respiration > oxidative phosphorylation > NADH dehydrogenase complex > non-core modules > alpha subcomplex > component NDUFA12/B17.2 (1); Cellular respiration > oxidative phosphorylation > NADH dehydrogenase complex > non-core modules > alpha subcomplex > component NDUFA13/B16.6 (1); Cellular respiration > oxidative phosphorylation > NADH dehydrogenase complex > non-core modules > alpha subcomplex > component NDUFA2/B8 (1); Cellular respiration > oxidative phosphorylation > NADH dehydrogenase complex > non-core modules > alpha subcomplex > component NDUFA3/B9 (1); Cellular respiration > oxidative phosphorylation > NADH dehydrogenase complex > non-core modules > alpha subcomplex > component NDUFA5/B13 (1); Cellular respiration > oxidative phosphorylation > NADH dehydrogenase complex > non-core modules > alpha subcomplex > component NDUFA6/B14 (1); Cellular respiration > oxidative phosphorylation > NADH dehydrogenase complex > non-core modules > alpha subcomplex > component NDUFA7/B14.5a (1); Cellular respiration > oxidative phosphorylation > NADH dehydrogenase complex > non-core modules > alpha subcomplex > component NDUFA8/PGIV (1); Cellular respiration > oxidative phosphorylation > NADH dehydrogenase complex > non-core modules > alpha subcomplex > component NDUFA9/39kDa (1); Cellular respiration > oxidative phosphorylation > NADH dehydrogenase complex > non-core modules > alpha subcomplex > component NDUFA11/B14.7 (1)
